EMBL GEMs Allokutzneria albata DSM 44149: Nucleotide Salvage Pathway
Organism: Allokutzneria albata DSM 44149
108 reactions and 75 genes.
The model file names no subsystems; reactions are grouped by the subsystem or pathway that their identifiers have in BiGG, VMH, KEGG or MetaCyc, so a group may be only a fragment of its pathway.

1. Adenylate kinase, EC 2.7.4.3
   AMP + ATP <=> 2 ADP  (cytosol)
   Genes: WP_030427412.1

2. Adentylate kinase (GTP), EC 2.7.4.4
   AMP + GTP <=> ADP + GDP  (cytosol)
   Genes: WP_030427412.1

3. Adenylate cyclase, EC 4.6.1.1
   ATP => CAMP + Diphosphate  (cytosol)
   Genes: WP_030429527.1 or WP_030433190.1

4. 3',5'-cyclic-nucleotide phosphodiesterase, EC 3.1.4.53
   CAMP + H2O => AMP + H+  (cytosol)
   Genes: WP_030427361.1 or WP_030431651.1

5. ADPribose diphosphatase, EC 3.6.1.13
   ADPribose + H2O => AMP + 2 H+ + Alpha-D-Ribose 5-phosphate  (cytosol)
   Genes: WP_030427867.1 or WP_030428959.1 or WP_030430458.1 or WP_081900067.1 or WP_081900071.1 or WP_081900333.1

6. Ap4A synthetase, EC 2.7.7
   2 ATP + H+ => P1,P4-Bis(5'-adenosyl) tetraphosphate + Diphosphate  (cytosol)
   Genes: WP_081900245.1

7. Ap4A hydrolase, EC 3.6.1.41
   P1,P4-Bis(5'-adenosyl) tetraphosphate + H2O => 2 ADP + 2 H+  (cytosol)
   Genes: WP_030427591.1 or WP_043811837.1

8. ATP amine hydrolysis (spontaneous), EC 3.5.4.18
   ATP + H+ + H2O => ITP + Ammonium  (cytosol)
   Genes: none (spontaneous)

9. Adentylate kinase (ITP)
   AMP + ITP <=> ADP + IDP  (cytosol)
   Genes: WP_030427412.1

10. Nucleoside-triphosphatase (ITP), EC 3.6.1.5
   H2O + ITP => H+ + IDP + Phosphate  (cytosol)
   Genes: WP_030426787.1

11. Nucleoside triphosphate pyrophosphorylase (itp), EC 3.6.1.8
   H2O + ITP => H+ + IMP + Diphosphate  (cytosol)
   Genes: WP_030428898.1

12. 5'-nucleotidase (IMP), EC 3.1.3.5
   H2O + IMP => Inosine + Phosphate  (cytosol)
   Genes: WP_030430636.1

13. Inosine hydrolase, EC 3.2.2.8
   H2O + Inosine => Hypoxanthine + D-Ribose  (cytosol)
   Genes: WP_030426622.1

14. Hypoxanthine dehydrogenase, EC 1.17.1.4
   H2O + Hypoxanthine + NAD+ => H+ + NADH + Xanthine  (cytosol)
   Genes: WP_030428464.1 or WP_081900155.1

15. Purine-nucleoside phosphorylase (Xanthosine), EC 2.4.2.1
   Phosphate + Xanthosine <=> Alpha-D-Ribose 1-phosphate + Xanthine  (cytosol)
   Genes: WP_081899983.1

16. Purine-nucleoside phosphorylase (Adenosine), EC 2.4.2.1
   Adenosine + Phosphate <=> Adenine + Alpha-D-Ribose 1-phosphate  (cytosol)
   Genes: WP_081899983.1

17. Adenine deaminase, EC 3.5.4.2
   Adenine + H+ + H2O => Hypoxanthine + Ammonium  (cytosol)
   Genes: WP_030433660.1

18. Hypoxanthine phosphoribosyltransferase (Hypoxanthine), EC 2.4.2.8
   Hypoxanthine + 5-Phospho-alpha-D-ribose 1-diphosphate => IMP + Diphosphate  (cytosol)
   Genes: WP_030428232.1

19. Purine-nucleoside phosphorylase (Inosine), EC 2.4.2.15
   Inosine + Phosphate <=> Hypoxanthine + Alpha-D-Ribose 1-phosphate  (cytosol)
   Genes: WP_081899983.1

20. Purine-nucleoside phosphorylase (Deoxyinosine), EC 2.4.2.4
   Deoxyinosine + Phosphate <=> 2-Deoxy-D-ribose 1-phosphate + Hypoxanthine  (cytosol)
   Genes: WP_081899983.1

21. Purine-nucleoside phosphorylase (Deoxyadenosine), EC 2.4.2.1
   Deoxyadenosine + Phosphate <=> 2-Deoxy-D-ribose 1-phosphate + Adenine  (cytosol)
   Genes: WP_081899983.1

22. Purine-nucleoside phosphorylase (Deoxyguanosine), EC 2.4.2.4
   Deoxyguanosine + Phosphate <=> 2-Deoxy-D-ribose 1-phosphate + Guanine  (cytosol)
   Genes: WP_081899983.1

23. Thymidine phosphorylase, EC 2.4.2.4
   Phosphate + Thymidine <=> 2-Deoxy-D-ribose 1-phosphate + Thymine  (cytosol)
   Genes: WP_030426926.1

24. Guanine deaminase, EC 3.5.4.3
   Guanine + H+ + H2O => Ammonium + Xanthine  (cytosol)
   Genes: WP_043812367.1 or WP_081900107.1

25. Xanthine dehydrogenase, EC 1.17.1.4
   H2O + NAD+ + Xanthine => H+ + NADH + Urate  (cytosol)
   Genes: WP_030428464.1 or WP_030429167.1 or WP_081900155.1

26. Guanine phosphoribosyltransferase, EC 2.4.2.8
   Guanine + 5-Phospho-alpha-D-ribose 1-diphosphate => GMP + Diphosphate  (cytosol)
   Genes: WP_030430131.1

27. Guanylate kinase (GMP:ATP), EC 2.7.4.8
   ATP + GMP <=> ADP + GDP  (cytosol)
   Genes: WP_052407406.1

28. 5'-nucleotidase (GMP), EC 3.1.3.5
   GMP + H2O => Guanosine + Phosphate  (cytosol)
   Genes: WP_030430636.1

29. Purine-nucleoside phosphorylase (Guanosine), EC 2.4.2.15
   Guanosine + Phosphate <=> Guanine + Alpha-D-Ribose 1-phosphate  (cytosol)
   Genes: WP_081899983.1

30. Adenine phosphoribosyltransferase, EC 2.4.2.8
   Adenine + 5-Phospho-alpha-D-ribose 1-diphosphate => AMP + Diphosphate  (cytosol)
   Genes: WP_030430131.1 or WP_030431062.1

31. Cytosine deaminase, EC 3.5.4.1
   Cytosine + H+ + H2O => Ammonium + Uracil  (cytosol)
   Genes: WP_030427051.1 or WP_030428128.1 or WP_030429123.1 or WP_043813925.1

32. Uracil phosphoribosyltransferase, EC 2.4.2.9
   5-Phospho-alpha-D-ribose 1-diphosphate + Uracil => Diphosphate + UMP  (cytosol)
   Genes: WP_030426912.1 or WP_030430050.1

33. 5'-nucleotidase (UMP), EC 3.1.3.5
   H2O + UMP => Phosphate + Uridine  (cytosol)
   Genes: WP_030430636.1

34. Uridine kinase  ATPUridine, EC 2.7.1.48
   ATP + Uridine => ADP + H+ + UMP  (cytosol)
   Genes: WP_030429850.1 or WP_030429902.1 or WP_052407416.1

35. UMP kinase, EC 2.7.4.4
   ATP + UMP <=> ADP + UDP  (cytosol)
   Genes: WP_030430511.1 or WP_030431411.1

36. Uridine kinase (GTP:Uridine), EC 2.7.1.48
   GTP + Uridine => GDP + H+ + UMP  (cytosol)
   Genes: WP_030429850.1 or WP_030429902.1 or WP_052407416.1

37. Cytidylate kinase (CMP), EC 2.7.4.25
   ATP + CMP <=> ADP + CDP  (cytosol)
   Genes: WP_030431411.1

38. Nucleoside-diphosphate kinase (ATP:CDP), EC 2.7.4.6
   ATP + CDP <=> ADP + CTP  (cytosol)
   Genes: WP_030426470.1

39. Nucleoside-triphosphatase (CTP), EC 3.6.1.5
   CTP + H2O => CDP + H+ + Phosphate  (cytosol)
   Genes: WP_030426787.1

40. Ribonucleoside-diphosphate reductase (CDP), EC 1.17.4.1
   CDP + Reduced thioredoxin => DCDP + H2O + Oxidized thioredoxin  (cytosol)
   Genes: WP_030427874.1 or WP_030428603.1 or WP_030429358.1 or (WP_030431679.1 and WP_030431680.1)

41. Cytidylate kinase (dCMP), EC 2.7.4.25
   ATP + DCMP <=> ADP + DCDP  (cytosol)
   Genes: WP_030431411.1

42. Nucleoside-diphosphate kinase (ATP:dCDP), EC 2.7.4.6
   ATP + DCDP <=> ADP + DCTP  (cytosol)
   Genes: WP_030426470.1

43. DCTP deaminase, EC 3.5.4.13
   DCTP + H+ + H2O => DUTP + Ammonium  (cytosol)
   Genes: WP_030429975.1

44. DUTP diphosphatase, EC 3.6.1.23
   DUTP + H2O => DUMP + H+ + Diphosphate  (cytosol)
   Genes: WP_030430977.1

45. 5'-nucleotidase (dUMP), EC 3.1.3.89
   DUMP + H2O => Deoxyuridine + Phosphate  (cytosol)
   Genes: WP_030430636.1

46. Deoxyuridine kinase (ATP:Deoxyuridine), EC 2.7.1.21
   ATP + Deoxyuridine => ADP + DUMP + H+  (cytosol)
   Genes: WP_081900695.1

47. Thymidylate synthase, EC 2.1.1.45
   DUMP + 5,10-Methylenetetrahydrofolate => 7,8-Dihydrofolate + DTMP  (cytosol)
   Genes: WP_030430403.1 or WP_030433514.1

48. DTMP kinase, EC 2.7.4.9
   ATP + DTMP <=> ADP + DTDP  (cytosol)
   Genes: WP_030426802.1

49. Nucleoside-diphosphate kinase (ATP:dTDP), EC 2.7.4.6
   ATP + DTDP <=> ADP + DTTP  (cytosol)
   Genes: WP_030426470.1

50. Nucleoside triphosphate pyrophosphorylase (dttp), EC 3.6.1.19
   DTTP + H2O => DTMP + H+ + Diphosphate  (cytosol)
   Genes: WP_030427537.1

51. 5'-nucleotidase (dTMP), EC 3.1.3.89
   DTMP + H2O => Phosphate + Thymidine  (cytosol)
   Genes: WP_030430636.1

52. Thymidine kinase (ATP:thymidine), EC 2.7.1.21
   ATP + Thymidine => ADP + DTMP + H+  (cytosol)
   Genes: WP_081900695.1

53. Nucleoside-diphosphate kinase (ATP:dUDP), EC 2.7.4.6
   ATP + DUDP <=> ADP + DUTP  (cytosol)
   Genes: WP_030426470.1

54. Nucleoside triphosphate pyrophosphorylase (dctp), EC 3.6.1.65
   DCTP + H2O => DCMP + H+ + Diphosphate  (cytosol)
   Genes: WP_030427537.1 or WP_030429535.1 or WP_052408304.1 or WP_081900067.1

55. 5'-nucleotidase (dCMP), EC 3.1.3.89
   DCMP + H2O => Deoxycytidine + Phosphate  (cytosol)
   Genes: WP_030430636.1

56. Nucleoside triphosphate pyrophosphorylase (ctp), EC 3.6.1.8
   CTP + H2O => CMP + H+ + Diphosphate  (cytosol)
   Genes: WP_030427537.1 or WP_030429535.1 or WP_052408304.1 or WP_081900067.1

57. Ribonucleoside-triphosphate reductase (CTP) (flavodoxin)
   CTP + Flavodoxin (reduced) - obsolete => DCTP + H2O + Flavodoxin (oxidized) - obsolete  (cytosol)

58. Diguanylate cyclase
   2 GTP => 2 Diphosphate + Cyclic diguanosine monophosphate  (cytosol)
   Genes: WP_030427361.1 or WP_030427837.1 or WP_030427878.1 or WP_043811576.1 or WP_052406798.1 or WP_052407346.1 or WP_081899979.1 or WP_081900765.1 or WP_081900776.1 or WP_081900869.1

59. GTP diphosphohydrolase, EC 3.6.1.5
   GTP + 2 H2O => GMP + 2 H+ + 2 Phosphate  (cytosol)
   Genes: WP_030430130.1

60. GTP amine hydrolysis (spontaneous)
   GTP + H+ + H2O => Ammonium + XTP  (cytosol)
   Genes: none (spontaneous)

61. Nucleoside triphosphate pyrophosphorylase (xtp), EC 3.6.1.66
   H2O + XTP => H+ + Diphosphate + Xanthosine 5'-phosphate  (cytosol)
   Genes: WP_030428898.1

62. 5'-nucleotidase (XMP), EC 3.1.3.5
   H2O + Xanthosine 5'-phosphate => Phosphate + Xanthosine  (cytosol)
   Genes: WP_030430636.1

63. Xanthosine hydrolase, EC 3.2.2.1
   H2O + Xanthosine => D-Ribose + Xanthine  (cytosol)
   Genes: WP_030426622.1

64. Guanylate cyclase, EC 4.6.1.2
   GTP => 3',5'-Cyclic GMP + Diphosphate  (cytosol)
   Genes: WP_030429527.1

65. 3',5'-cyclic-nucleotide phosphodiesterase, EC 3.1.4.35
   3',5'-Cyclic GMP + H2O => GMP + H+  (cytosol)
   Genes: WP_030431651.1

66. Linear diguanylate phosphodiesterase
   H2O + 5-Phosphoguanylyl(3->5)guanosine => 2 GMP + H+  (cytosol)

67. Nucleoside-diphosphate kinase (ATP:GDP), EC 2.7.4.6
   ATP + GDP <=> ADP + GTP  (cytosol)
   Genes: WP_030426470.1

68. Nucleoside-diphosphate kinase (ATP:UDP), EC 2.7.4.6
   ATP + UDP <=> ADP + UTP  (cytosol)
   Genes: WP_030426470.1

69. Nucleoside triphosphate pyrophosphorylase (utp), EC 3.6.1.8
   H2O + UTP => H+ + Diphosphate + UMP  (cytosol)
   Genes: WP_030427537.1

70. Nicotinate-nucleotide adenylyltransferase, EC 2.7.7.18
   ATP + H+ + Nicotinate D-ribonucleotide <=> Deamino-NAD+ + Diphosphate  (cytosol)
   Genes: WP_030426447.1 or WP_081900071.1

71. 5'-nucleotidase (XMP), EC 3.1.3.5
   H2O + Xanthosine 5'-phosphate => Phosphate + Xanthosine  (periplasm)
   Genes: WP_052407001.1

72. 5'-nucleotidase (IMP), EC 3.1.3.5
   H2O + IMP => Inosine + Phosphate  (periplasm)
   Genes: WP_052407001.1

73. 5'-nucleotidase (UMP), EC 3.1.3.5
   H2O + UMP => Phosphate + Uridine  (periplasm)
   Genes: WP_052407001.1

74. 5'-nucleotidase (dCMP), EC 3.1.3.89
   DCMP + H2O => Deoxycytidine + Phosphate  (periplasm)
   Genes: WP_052407001.1

75. 5'-nucleotidase (CMP), EC 3.1.3.91
   CMP + H2O => Cytidine + Phosphate  (cytosol)
   Genes: WP_030430636.1

76. Cytidine deaminase, EC 3.5.4.5
   Cytidine + H+ + H2O => Ammonium + Uridine  (cytosol)
   Genes: WP_030426927.1

77. ATP:cytidine 5'-phosphotransferase, EC 2.7.1.48
   ATP + Cytidine => ADP + CMP + H+  (cytosol)
   Genes: WP_030429850.1 or WP_030429902.1

78. Cytidine kinase (GTP), EC 2.7.1.48
   Cytidine + GTP => CMP + GDP + H+  (cytosol)
   Genes: WP_030429850.1 or WP_030429902.1 or WP_052407416.1

79. 5'-nucleotidase (CMP), EC 3.1.3.91
   CMP + H2O => Cytidine + Phosphate  (periplasm)
   Genes: WP_052407001.1

80. 5'-nucleotidase (dTMP), EC 3.1.3.89
   DTMP + H2O => Phosphate + Thymidine  (periplasm)
   Genes: WP_052407001.1

81. 5'-nucleotidase (dAMP), EC 3.1.3.89
   DAMP + H2O => Deoxyadenosine + Phosphate  (periplasm)
   Genes: WP_052407001.1

82. 5'-nucleotidase (AMP), EC 3.1.3.5
   AMP + H2O => Adenosine + Phosphate  (cytosol)
   Genes: WP_030430636.1

83. Adenosine deaminase, EC 3.5.4.4
   Adenosine + H+ + H2O => Inosine + Ammonium  (cytosol)
   Genes: WP_030426924.1 or WP_030428575.1 or WP_030431655.1

84. Adenosine kinase, EC 2.7.1.74
   Adenosine + ATP => ADP + AMP + H+  (cytosol)
   Genes: WP_052407144.1

85. 5'-nucleotidase (AMP), EC 3.1.3.5
   AMP + H2O => Adenosine + Phosphate  (periplasm)
   Genes: WP_052407001.1

86. 5'-nucleotidase (dGMP), EC 3.1.3.89
   DGMP + H2O => Deoxyguanosine + Phosphate  (periplasm)
   Genes: WP_052407001.1

87. 5'-nucleotidase (GMP), EC 3.1.3.5
   GMP + H2O => Guanosine + Phosphate  (periplasm)
   Genes: WP_052407001.1

88. Nucleoside-triphosphatase (GTP), EC 3.6.5.6
   GTP + H2O => GDP + H+ + Phosphate  (cytosol)
   Genes: WP_030426787.1

89. Nucleoside triphosphate pyrophosphorylase (gtp), EC 3.6.1.8
   GTP + H2O => GMP + H+ + Diphosphate  (cytosol)
   Genes: WP_030427537.1 or WP_081900071.1

90. Nucleoside triphosphate pyrophosphorylase (atp), EC 3.6.1.8
   ATP + H2O => AMP + H+ + Diphosphate  (cytosol)
   Genes: WP_030427537.1

91. Nucleoside triphosphate tripolyhydrolase
   GTP + H2O => Guanosine + Inorganic triphosphate  (cytosol)
   Genes: WP_030426369.1

92. Ribonucleoside-diphosphate reductase (ADP), EC 1.17.4.1
   ADP + Reduced thioredoxin => DADP + H2O + Oxidized thioredoxin  (cytosol)
   Genes: WP_030427874.1 or WP_030428603.1 or WP_030429358.1 or (WP_030431679.1 and WP_030431680.1)

93. Deoxyadenylate kinase, EC 2.7.4.3
   ATP + DAMP <=> ADP + DADP  (cytosol)
   Genes: WP_081900081.1

94. Nucleoside-diphosphate kinase (ATP:dADP), EC 2.7.4.6
   ATP + DADP <=> ADP + DATP  (cytosol)
   Genes: WP_030426470.1

95. DATP amine hydrolysis (spontaneous)
   DATP + H+ + H2O => DITP + Ammonium  (cytosol)
   Genes: none (spontaneous)

96. Nucleoside triphosphate pyrophosphorylase (ditp), EC 3.6.1.66
   DITP + H2O => DIMP + H+ + Diphosphate  (cytosol)
   Genes: WP_030428898.1

97. 5'-nucleotidase (dIMP)
   DIMP + H2O => Deoxyinosine + Phosphate  (cytosol)
   Genes: WP_030430636.1

98. Nucleoside triphosphate pyrophosphorylase (datp), EC 3.6.1.19
   DATP + H2O => DAMP + H+ + Diphosphate  (cytosol)
   Genes: WP_030427537.1

99. 5'-nucleotidase (dAMP), EC 3.1.3.89
   DAMP + H2O => Deoxyadenosine + Phosphate  (cytosol)
   Genes: WP_030430636.1

100. Deoxyadenosine deaminase, EC 3.5.4.4
   Deoxyadenosine + H+ + H2O => Deoxyinosine + Ammonium  (cytosol)
   Genes: WP_030428575.1 or WP_030431655.1

101. Ribonucleoside-diphosphate reductase (GDP), EC 1.17.4.1
   GDP + Reduced thioredoxin => DGDP + H2O + Oxidized thioredoxin  (cytosol)
   Genes: WP_030427874.1 or WP_030428603.1 or WP_030429358.1 or (WP_030431679.1 and WP_030431680.1)

102. Deoxyguanylate kinase (dGMP:ATP), EC 2.7.4.8
   ATP + DGMP <=> ADP + DGDP  (cytosol)
   Genes: WP_052407406.1

103. Nucleoside-diphosphate kinase (ATP:dGDP), EC 2.7.4.6
   ATP + DGDP <=> ADP + DGTP  (cytosol)
   Genes: WP_030426470.1

104. Nucleoside triphosphate pyrophosphorylase (dgtp), EC 3.6.1.19
   DGTP + H2O => DGMP + H+ + Diphosphate  (cytosol)
   Genes: WP_030427537.1 or WP_081900071.1

105. 5'-nucleotidase (dGMP), EC 3.1.3.89
   DGMP + H2O => Deoxyguanosine + Phosphate  (cytosol)
   Genes: WP_030430636.1

106. Nucleoside triphosphate tripolyhydrolase, EC 3.1.5.1
   DGTP + H2O => Deoxyguanosine + Inorganic triphosphate  (cytosol)
   Genes: WP_030426369.1

107. Ribonucleoside-diphosphate reductase (UDP), EC 1.17.4.1
   Reduced thioredoxin + UDP => DUDP + H2O + Oxidized thioredoxin  (cytosol)
   Genes: WP_030427874.1 or WP_030428603.1 or WP_030429358.1 or (WP_030431679.1 and WP_030431680.1)

108. Ribonucleoside-triphosphate reductase (ATP) (flavodoxin)
   ATP + Flavodoxin (reduced) - obsolete => DATP + H2O + Flavodoxin (oxidized) - obsolete  (cytosol)

Genes: WP_030426924.1, WP_030428575.1, WP_030431655.1, WP_030433660.1, WP_030427412.1, WP_030429527.1, WP_030433190.1, WP_052407144.1, WP_030427867.1, WP_030428959.1, WP_030430458.1, WP_081900067.1, WP_081900071.1, WP_081900333.1, WP_030430131.1, WP_030431062.1, WP_030427591.1, WP_043811837.1, WP_081900245.1, WP_030427051.1, WP_030428128.1, WP_030429123.1, WP_043813925.1, WP_030426927.1, WP_030429850.1, WP_030429902.1, WP_052407416.1, WP_030431411.1, WP_081900081.1, WP_030429975.1, WP_052407406.1, WP_030427361.1, WP_030427837.1, WP_030427878.1, WP_043811576.1, WP_052406798.1, WP_052407346.1, WP_081899979.1, WP_081900765.1, WP_081900776.1, WP_081900869.1, WP_030426802.1, WP_081900695.1, WP_030430977.1, WP_030430130.1, WP_043812367.1, WP_081900107.1, WP_030428464.1, WP_081900155.1, WP_030428232.1, WP_030426622.1, WP_030426470.1, WP_030426447.1, WP_030430636.1, WP_052407001.1, WP_030426787.1, WP_030427537.1, WP_030428898.1, WP_030429535.1, WP_052408304.1, WP_030426369.1, WP_030431651.1, WP_081899983.1, WP_030427874.1, WP_030428603.1, WP_030429358.1, WP_030431679.1, WP_030431680.1, WP_030426926.1, WP_030430403.1, WP_030433514.1, WP_030430511.1, WP_030426912.1, WP_030430050.1, WP_030429167.1